# Terpenoid backbone biosynthesis - Candidatus Electrothrix laxa
KEGG pathway elax00900
Organism: Candidatus Electrothrix laxa (Prokaryotes > Bacteria > Thermodesulfobacteriota > Electrothrix)
The steps and any description are KEGG's general ones. This genome's genes are matched to them by orthology.
Only part of this genome's gene assignments is listed here.
Class: Metabolism > Metabolism of terpenoids and polyketides

Terpenoids, also known as isoprenoids, are a large class of natural products consisting of isoprene (C5) units. There are two biosynthetic pathways, the mevalonate pathway and the non-mevalonate pathway or the MEP/DOXP pathway, for the terpenoid building blocks: isopentenyl diphosphate (IPP) and dimethylallyl diphosphate (DMAPP). The action of prenyltransferases then generates higher-order building blocks: geranyl diphosphate (GPP), farsenyl diphosphate (FPP), and geranylgeranyl diphosphate (GGPP), which are the precursors of monoterpenoids (C10), sesquiterpenoids (C15), and diterpenoids (C20), respectively. Condensation of these building blocks gives rise to the precursors of sterols (C30) and carotenoids (C40). The MEP/DOXP pathway is absent in higher animals and fungi, but in green plants the MEP/DOXP and mevalonate pathways co-exist in separate cellular compartments. The MEP/DOXP pathway, operating in the plastids, is responsible for the formation of essential oil monoterpenes and linalyl acetate, some sesquiterpenes, diterpenes, and carotenoids and phytol. The mevalonate pathway, operating in the cytosol, gives rise to triterpenes, sterols, and most sesquiterpenes.

C10-C20 isoprenoid biosynthesis, bacteria (module M00364, partly present):
1. Dimethylallyl diphosphate + Isopentenyl diphosphate => Geranyl diphosphate. Dimethylallyl diphosphate + Isopentenyl diphosphate <=> Diphosphate + Geranyl diphosphate (R01658, EC 2.5.1.1). Catalysed by geranylgeranyl diphosphate synthase, type II: KKHLCK_12980.
2. Geranyl diphosphate + Isopentenyl diphosphate => trans,trans-Farnesyl diphosphate. Geranyl diphosphate + Isopentenyl diphosphate <=> Diphosphate + trans,trans-Farnesyl diphosphate (R02003, EC 2.5.1.10). Catalysed by geranylgeranyl diphosphate synthase, type II: KKHLCK_12980.
3. trans,trans-Farnesyl diphosphate + Isopentenyl diphosphate => Geranylgeranyl diphosphate. trans,trans-Farnesyl diphosphate + Isopentenyl diphosphate <=> Diphosphate + Geranylgeranyl diphosphate (R02061, EC 2.5.1.29). Catalysed by geranylgeranyl diphosphate synthase, type II: KKHLCK_12980.

Further reactions:
* trans-Anhydromevalonate 5-phosphate => Isopentenyl phosphate. trans-Anhydromevalonate 5-phosphate <=> Isopentenyl phosphate + CO2 (R12895, EC 4.1.1.126). Catalysed by flavin prenyltransferase: ubiX (KKHLCK_07770).
* D-Glyceraldehyde 3-phosphate + Pyruvate <=> 1-Deoxy-D-xylulose 5-phosphate. Pyruvate + D-Glyceraldehyde 3-phosphate <=> 1-Deoxy-D-xylulose 5-phosphate + CO2 (R05636, EC 2.2.1.7). Catalysed by 1-deoxy-D-xylulose-5-phosphate synthase: dxs (KKHLCK_15075).
* 2-C-Methyl-D-erythritol 2,4-cyclodiphosphate => 1-Hydroxy-2-methyl-2-butenyl 4-diphosphate. 2-C-Methyl-D-erythritol 2,4-cyclodiphosphate + 2 Reduced ferredoxin <=> 1-Hydroxy-2-methyl-2-butenyl 4-diphosphate + H2O + 2 Oxidized ferredoxin (R08689, EC 1.17.7.1). Catalysed by (E)-4-hydroxy-3-methylbut-2-enyl-diphosphate synthase: ispG (KKHLCK_02770).
* 2-C-Methyl-D-erythritol 2,4-cyclodiphosphate => 1-Hydroxy-2-methyl-2-butenyl 4-diphosphate. 1-Hydroxy-2-methyl-2-butenyl 4-diphosphate + H2O + Oxidized flavodoxin <=> 2-C-Methyl-D-erythritol 2,4-cyclodiphosphate + Reduced flavodoxin (R10859, EC 1.17.7.3). Catalysed by (E)-4-hydroxy-3-methylbut-2-enyl-diphosphate synthase: ispG.
* 1-Hydroxy-2-methyl-2-butenyl 4-diphosphate => Isopentenyl diphosphate. 1-Hydroxy-2-methyl-2-butenyl 4-diphosphate + 2 Reduced ferredoxin + 2 H+ <=> Isopentenyl diphosphate + 2 Oxidized ferredoxin + H2O (R05884, EC 1.17.7.4). Catalysed by 4-hydroxy-3-methylbut-2-en-1-yl diphosphate reductase: ispH (KKHLCK_11560).
* 1-Hydroxy-2-methyl-2-butenyl 4-diphosphate => Dimethylallyl diphosphate. Dimethylallyl diphosphate + 2 Oxidized ferredoxin + H2O <=> 1-Hydroxy-2-methyl-2-butenyl 4-diphosphate + 2 Reduced ferredoxin + 2 H+ (R08210, EC 1.17.7.4). Catalysed by 4-hydroxy-3-methylbut-2-en-1-yl diphosphate reductase: ispH.
